Organism: Aquilegia oxysepala
Source: MapMan bin assignment (PLAZA 5.0)

Genes assigned to this bin (1):
- Aqoxy5G01043

MapMan bin: RNA processing > organelle machinery > post-transcriptional gene expression regulation > plastidial mRNA processing factor (CRP1)
Identifier: 16.11.5.2
Parent bin: RNA processing > organelle machinery > post-transcriptional gene expression regulation
